Organism: Dioscorea dumetorum
Source: MapMan bin assignment (PLAZA 5.0)

Genes assigned to this bin (3):
- DDU407G0694
- DDU801G0173
- DDU273G0361

MapMan bin: Secondary metabolism > terpenoids > isoprenyl diphosphate biosynthesis > isoprenyl diphosphate synthase (IDS)
Identifier: 9.1.3.3
Parent bin: Secondary metabolism > terpenoids > isoprenyl diphosphate biosynthesis
